Pathway: Vitamin B6 metabolism - Celeribacter baekdonensis
KEGG pathway cbak00750
Organism: Celeribacter baekdonensis (Prokaryotes > Bacteria > Alphaproteobacteria > Celeribacter)
Genes are placed on KEGG's reference pathway by orthology. The organism may not use every step.
Only part of this genome's gene assignments is listed here.
Class: Metabolism > Metabolism of cofactors and vitamins

Reactions
2-Oxo-3-hydroxy-4-phosphobutanoate <=> O-Phospho-4-hydroxy-L-threonine. O-Phospho-4-hydroxy-L-threonine + 2-Oxoglutarate <=> 2-Oxo-3-hydroxy-4-phosphobutanoate + L-Glutamate (R05085, EC 2.6.1.52). Catalysed by phosphoserine aminotransferase: DA792_17320.
Pyridoxine phosphate => Pyridoxal phosphate. Pyridoxine phosphate + Oxygen <=> Hydrogen peroxide + Pyridoxal phosphate (R00278, EC 1.4.3.5). Catalysed by pyridoxamine 5'-phosphate oxidase: pdxH (DA792_10070).
Pyridoxine <=> Pyridoxal. Pyridoxine + Oxygen <=> Pyridoxal + Hydrogen peroxide (R01711, EC 1.4.3.5). Catalysed by pyridoxamine 5'-phosphate oxidase: pdxH.
Pyridoxamine phosphate => Pyridoxal phosphate. Pyridoxamine phosphate + H2O + Oxygen <=> Pyridoxal phosphate + Ammonia + Hydrogen peroxide (R00277, EC 1.4.3.5). Catalysed by pyridoxamine 5'-phosphate oxidase: pdxH.
Pyridoxamine <=> Pyridoxal. Pyridoxamine + H2O + Oxygen <=> Pyridoxal + Ammonia + Hydrogen peroxide (R01710, EC 1.4.3.5). Catalysed by pyridoxamine 5'-phosphate oxidase: pdxH.
